Organism: Utricularia gibba
Source: MapMan bin assignment (PLAZA 5.0)

Genes assigned to this bin (1):
- unitig_736.g22495

MapMan bin: Protein translocation > mitochondrion > inner mitochondrion membrane TIM22 insertion system > component Tim22
Identifier: 23.2.4.1
Parent bin: Protein translocation > mitochondrion > inner mitochondrion membrane TIM22 insertion system
